Oxidative phosphorylation in Motacilla alba

Class: Energy metabolism. Proteins placed by automatic annotation (unreviewed entries).

Member: cytochrome-c oxidase (EC 7.1.1.9). Genes: cox1 (C0JT87), COX1 (A0A0U2W4X2), COI (A0A2L0HI56)
  4 Fe(II)-[cytochrome c] + O2 + 8 H(+)(in) = 4 Fe(III)-[cytochrome c] + 2 H2O + 4 H(+)(out) [RHEA:11436]
Other members. Genes: Cox6a1 (MOTALB_R11698, A0A7K5BKY4), Cox4i1 (MOTALB_R03832, A0A7K5BMR5), Cox7b (MOTALB_R13556, A0A7K5BPV7), Cox7c (MOTALB_R14573, A0A7K5C7Z1), Cox5a (MOTALB_R12417, A0A7K5CMT0)
